EMBL GEMs Phormidesmis priestleyi ULC007: Threonine and Lysine Metabolism
Organism: Phormidesmis priestleyi ULC007
11 reactions and 11 genes.
The model file names no subsystems; reactions are grouped by the subsystem or pathway that their identifiers have in BiGG, VMH, KEGG or MetaCyc, so a group may be only a fragment of its pathway.

reaction | equation | compartment | EC | gene rule | PMID
Aspartate kinase | L-Aspartate + ATP <-> 4-Phospho-L-aspartate + ADP | cytosol | 2.7.2.4 | WP_073070045.1 | -
Dihydrodipicolinate synthase | L-Aspartate 4-semialdehyde + Pyruvate -> 2,3-Dihydrodipicolinate + H+ + 2 H2O | cytosol | - | WP_073075207.1 | -
Dihydrodipicolinate reductase (NADPH) | 2,3-Dihydrodipicolinate + H+ + NADPH -> NADP+ + 2,3,4,5-Tetrahydrodipicolinate | cytosol | 1.3.1.26 | WP_073069748.1 | -
Tetrahydrodipicolinate succinylase | H2O + Succinyl-CoA + 2,3,4,5-Tetrahydrodipicolinate -> CoA + N-Succinyl-2-L-amino-6-oxoheptanedioate | cytosol | 2.3.1.117 | - | -
Succinyldiaminopimelate transaminase | 2-Oxoglutarate + N-Succinyl-LL-2,6-diaminoheptanedioate <-> L-Glutamate + N-Succinyl-2-L-amino-6-oxoheptanedioate | cytosol | 2.6.1.17 | WP_073070752.1 or WP_073071019.1 | -
Homoserine kinase | ATP + L-Homoserine -> ADP + H+ + O-Phospho-L-homoserine | cytosol | 2.7.1.39 | WP_073074265.1 | -
Threonine synthase | H2O + O-Phospho-L-homoserine -> Phosphate + L-Threonine | cytosol | 4.2.3.1 | WP_073073152.1 or WP_073073247.1 | -
Succinyl-diaminopimelate desuccinylase | H2O + N-Succinyl-LL-2,6-diaminoheptanedioate -> LL-2,6-Diaminoheptanedioate + Succinate | cytosol | 3.5.1.18 | - | -
Diaminopimelate epimerase | LL-2,6-Diaminoheptanedioate <-> Meso-2,6-Diaminoheptanedioate | cytosol | 5.1.1.7 | WP_073070259.1 | -
Diaminopimelate decarboxylase | Meso-2,6-Diaminoheptanedioate + H+ -> CO2 + L-Lysine | cytosol | 4.1.1.20 | WP_073073298.1 | -
Lysine decarboxylase | H+ + L-Lysine -> 1,5-Diaminopentane + CO2 | cytosol | 4.1.1.18 | WP_073071764.1 | -

Genes: WP_073070045.1, WP_073073298.1, WP_073070259.1, WP_073069748.1, WP_073075207.1, WP_073074265.1, WP_073071764.1, WP_073070752.1, WP_073071019.1, WP_073073152.1, WP_073073247.1